Type X secretion system in Maribius THAF1

Genome GCF_009363795.1 (Alphaproteobacteria); 1 of 6 orthologous groups present.

- ZliS, Type X secretion system component, combines lysozyme-like N-acetylmuramidase GH108 and peptidoglycan hydrolase domains (COG3926): FIU81_RS05860 (WP_124112634.1, 203 aa)
Not found in this genome: ChiW (COG6077), ChiX (COG6078), ChiY (COG6079), ChiZ (COG6080), LydA (COG6081)
